Starch and sucrose metabolism in Edwardsiella ictaluri 93-146
Subsystem of KBase model GCF_000022885.2, a genome-scale metabolic model of Edwardsiella ictaluri 93-146. It holds 6 reactions and 5 genes.
The model file names no subsystems; reactions are grouped by the subsystem or pathway that their identifiers have in BiGG, VMH, KEGG or MetaCyc, so a group may be only a fragment of its pathway.

reaction | equation | compartment | EC | gene rule | PMID
maltose glucohydrolase | H2O + Maltose => 2 D-Glucose | cytosol | 3.2.1.20 | NT01EI_RS04620 | -
Amylomaltase (maltotetraose) | Maltose + Maltotetraose <=> D-Glucose + Maltopentaose | cytosol | 2.4.1.25, 2.4.1.8, 3.2.1.20 | NT01EI_RS16130 | -
Amylomaltase (maltopentaose) | Maltose + Maltopentaose <=> D-Glucose + Maltohexaose | cytosol | 2.4.1.25, 2.4.1.8, 3.2.1.20 | NT01EI_RS16130 | -
Amylomaltase (maltotriose) | Maltose + Amylotriose <=> D-Glucose + Maltotetraose | cytosol | 2.4.1.25, 2.4.1.8, 3.2.1.20 | NT01EI_RS16130 | -
ATP:alpha-D-glucose-1-phosphate adenylyltransferase | ATP + Glucose-1-phosphate <=> PPi + ADPglucose | cytosol | 2.7.7.27 | NT01EI_RS16150 and NT01EI_RS16135 | -
cellobiose glucohydrolase | H2O + CELB => 2 beta-D-Glucose | cytosol | 3.2.1.21 | NT01EI_RS11560 | -